Steroid biosynthesis in unclassified Ruminococcaceae (metagenomic species pangenome msp_1279)
Subsystem of Gut microbiome atlas model msp_1279, a genome-scale metabolic model of unclassified Ruminococcaceae (metagenomic species pangenome msp_1279). It holds 3 reactions.
The model file names no subsystems; reactions are grouped by the subsystem or pathway that their identifiers have in BiGG, VMH, KEGG or MetaCyc, so a group may be only a fragment of its pathway.

reaction | equation | compartment | EC | gene rule | PMID
S-Adenosyl-L-methionine:zymosterol C-methyltransferase | S-Adenosyl-L-methionine + Zymosterol => S-Adenosyl-homocysteine + H+ + Fecosterol | cytosol | 2.1.1.41 | - | -
S-adenosyl-L-methionine:24-methylenelophenol C-methyltransferase | S-Adenosyl-L-methionine + 24-Methylene lophenol => S-Adenosyl-homocysteine + H+ + 24-Ethylidene lophenol | cytosol | 2.1.1.143 | - | -
rxn07312 | S-Adenosyl-L-methionine + Cycloartenol => S-Adenosyl-homocysteine + H+ + 24-Methylenecycloartanol | cytosol | 2.1.1.41 | - | -